Menaquinone biosynthesis in Amycolatopsis sacchari

Class: Quinol/quinone metabolism. Proteins placed by automatic annotation (unreviewed entries).

Sub-pathway: menaquinol from 1,4-dihydroxy-2-naphthoate
Step 1 of 2: 1,4-dihydroxy-2-naphthoate polyprenyltransferase (EC 2.5.1.74). Genes: menA (SAMN05421835_103369, A0A1I3PCL0)
  an all-trans-polyprenyl diphosphate + 1,4-dihydroxy-2-naphthoate + H(+) = a 2-demethylmenaquinol + CO2 + diphosphate [RHEA:26478]
Step 2 of 2: demethylmenaquinone methyltransferase (EC 2.1.1.163). Genes: menG (SAMN05421835_103347, A0A1I3PAH5)
  a 2-demethylmenaquinol + S-adenosyl-L-methionine = a menaquinol + S-adenosyl-L-homocysteine + H(+) [RHEA:42640]

Not placed at a step:
Member: o-succinylbenzoate synthase (EC 4.2.1.113). Genes: menC (SAMN05421835_12411, A0A1I4AIK0), menC (SAMN05421835_12695, A0A1I4B3Z5)
  (1R,6R)-6-hydroxy-2-succinyl-cyclohexa-2,4-diene-1-carboxylate = 2-succinylbenzoate + H2O [RHEA:10196]
Member: 2-succinyl-5-enolpyruvyl-6-hydroxy-3-cyclohexene-1-carboxylic-acid synthase (EC 2.2.1.9). Genes: menD (SAMN05421835_103365, A0A1I3PCH4)
  isochorismate + 2-oxoglutarate + H(+) = 5-enolpyruvoyl-6-hydroxy-2-succinyl-cyclohex-3-ene-1-carboxylate + CO2 [RHEA:25593]
Member: 1,4-dihydroxy-2-naphthoyl-CoA synthase (EC 4.1.3.36). Genes: menB (SAMN05421835_103366, A0A1I3PDN9)
  2-succinylbenzoyl-CoA + H(+) = 1,4-dihydroxy-2-naphthoyl-CoA + H2O [RHEA:26562]
Other members. Genes: SAMN05421835_101235 (A0A1I3JR51)
